Pathway: Glutathione metabolism - Crassaminicella profunda
KEGG pathway cprf00480
Organism: Crassaminicella profunda (Prokaryotes > Bacteria > Clostridia > Crassaminicella)
Derived from the reference map by orthology, which does not show that the pathway is active here.
Class: Metabolism > Metabolism of other amino acids

Reactions:
- 5-Oxoproline => L-Glutamate. ATP + 5-Oxoproline + 2 H2O <=> ADP + Orthophosphate + L-Glutamate (R00251, EC 3.5.2.9). Catalysed by 5-oxoprolinase (ATP-hydrolysing) subunit A: K7H06_14205.
- Putrescine => Spermidine. S-Adenosylmethioninamine + Putrescine <=> 5'-Methylthioadenosine + Spermidine (R01920, EC 2.5.1.16). Catalysed by spermidine synthase: speE (K7H06_12155).
- Cadaverine => Aminopropylcadaverine. S-Adenosylmethioninamine + Cadaverine <=> 5'-Methylthioadenosine + Aminopropylcadaverine (R08359, EC 2.5.1.16). Catalysed by spermidine synthase: speE.
